Clusters of the STRING functional association network
Organism: Chromobacterium violaceum ATCC 12472

Protein lipoylation, and Carboxypeptidase: dacB, dacC, CV_RS15200, lipB, lipA
Mixed, incl. Lipopolysaccharide biosynthesis, and Membrane assembly: waaA, rfaC, CV_RS23260, CV_RS01065, CV_RS01075, lpcA, rfaE2, rlpB, gmhA, CV_RS04005, CV_RS04010, CV_RS04020, rfaB, rfaQ, CV_RS22030, rfbU, msbA, htrB, CV_RS04680, gmhB, omlA, rfaF, comL, pyrH, frr, uppS, cdsA, rseP, bamA, lpxD, fabZ, lpxA, lpxB, rnhB, CV_RS10830, CV_RS10835, CV_RS13310, kdsA, lptF, lptG, rfaD, rfaE, lpxH, osmB, CV_RS16405, CV_RS16410, lptC, lptA, lptB, kdsB, lpxK, bamB, bamC, IMP, lpxC
Lipopolysaccharide biosynthesis, and Membrane assembly: waaA, rlpB, htrB, CV_RS04680, omlA, comL, pyrH, frr, uppS, cdsA, rseP, bamA, lpxD, fabZ, lpxA, lpxB, rnhB, CV_RS10830, CV_RS10835, CV_RS13310, kdsA, lptF, lptG, lpxH, CV_RS16405, CV_RS16410, lptC, lptA, lptB, kdsB, lpxK, bamB, bamC, IMP, lpxC
Lipopolysaccharide biosynthesis, and PDZ domain 6: waaA, htrB, CV_RS04680, pyrH, frr, uppS, cdsA, rseP, lpxD, fabZ, lpxA, lpxB, rnhB, CV_RS10830, CV_RS10835, kdsA, lpxH, CV_RS16405, CV_RS16410, kdsB, lpxK, lpxC
Lipopolysaccharide biosynthesis: waaA, htrB, CV_RS04680, lpxD, fabZ, lpxA, lpxB, rnhB, kdsA, CV_RS16405, CV_RS16410, kdsB, lpxK, lpxC
Lipopolysaccharide biosynthesis, and Bacterial lipid A biosynthesis acyltransferase: waaA, htrB, CV_RS04680, kdsA, CV_RS16405, CV_RS16410, kdsB, lpxK
Lipid A biosynthesis: lpxD, fabZ, lpxA, lpxB, rnhB, lpxC
Mixed, incl. PDZ domain 6, and De novo CTP biosynthetic process: pyrH, frr, uppS, cdsA, rseP
Membrane assembly, and Permease LptG/LptF-related: rlpB, omlA, comL, bamA, CV_RS13310, lptF, lptG, lptC, lptA, lptB, bamB, bamC, IMP
Permease LptG/LptF-related, and Lipopolysaccharide transport: lptF, lptG, lptC, lptA, lptB
Protein insertion into membrane: omlA, comL, bamA, bamB, bamC
Lipopolysaccharide biosynthesis, and Glycosyltransferase 2-like: rfaC, CV_RS23260, CV_RS01065, CV_RS01075, lpcA, rfaE2, gmhA, CV_RS04005, CV_RS04010, CV_RS04020, rfaQ, gmhB, rfaF, rfaD, rfaE, osmB
Lipopolysaccharide biosynthesis: rfaC, lpcA, rfaE2, gmhA, CV_RS04005, CV_RS04020, rfaQ, gmhB, rfaF, rfaD, rfaE
GmhA/DiaA, and Cytidylyltransferase-like: lpcA, rfaE2, gmhA, gmhB, rfaE
Glycosyl transferase, family 9, and O-Antigen ligase: rfaC, CV_RS04005, CV_RS04020, rfaQ, rfaF
Mixed, incl. Crp-type HTH domain, and ArsC family: CV_RS03590, arsC, rbn, CV_RS07105, dapE, CV_RS07115, pilU1, CV_RS13270, CV_RS14650, fnr, surE, pcm1, CV_RS18215, rpoS, rpoH, CV_RS21010
Mixed, incl. Sigma-70 factor, region 1.2, and ArsC family: arsC, rbn, surE, pcm1, CV_RS18215, rpoS, rpoH, CV_RS21010
Amino-acid biosynthesis, and Isoleucine metabolic process: argH, aroG, argJ, CV_RS02785, ilvI, ilvH, ilvC, leuA, aroB, aroK, aroQ, CV_RS04860, metL, thrC, lysC, aroC, ilvD, aroF, aruC, dapB, argG, dapA-2, ilvE, leuD1, leuC2, trpD, pabA, trpE, pheA, CV_RS11530, argE, dapF, trpC, trpA, trpB, trpF, usg, asd, leuB, leuD2, leuC1, aroA, ilvA, mdlC, tdcB, argA, pabB, dapA, aroE, argC, lysA, arcC, arcB, arcA, arcD, ilvB, argB
2-Oxocarboxylic acid metabolism, and Lysine biosynthesis: argH, argJ, ilvI, ilvH, ilvC, leuA, CV_RS04860, metL, thrC, lysC, ilvD, aruC, dapB, argG, dapA-2, ilvE, leuD1, leuC2, argE, dapF, usg, asd, leuB, leuD2, leuC1, ilvA, mdlC, tdcB, argA, dapA, argC, lysA, arcC, arcB, arcA, arcD, ilvB, argB
Branched-chain amino acid biosynthetic process, and Lysine biosynthetic process: ilvI, ilvH, ilvC, leuA, CV_RS04860, metL, thrC, lysC, ilvD, dapB, dapA-2, ilvE, leuD1, leuC2, dapF, usg, asd, leuB, leuD2, leuC1, ilvA, mdlC, tdcB, dapA, lysA, ilvB
Valine, leucine and isoleucine biosynthesis: ilvI, ilvH, ilvC, leuA, CV_RS04860, thrC, ilvD, ilvE, leuD1, leuC2, leuB, leuD2, leuC1, ilvA, mdlC, tdcB, ilvB
Valine, leucine and isoleucine biosynthesis: ilvI, ilvH, ilvC, thrC, leuD1, leuC2, leuB, leuD2, leuC1, ilvA, tdcB, ilvB
Leucine biosynthesis: leuD1, leuC2, leuB, leuD2, leuC1
Monobactam biosynthesis: metL, lysC, dapB, dapA-2, usg, asd, dapA
Arginine biosynthesis: argH, argJ, aruC, argG, argE, argA, argC, arcC, arcB, arcA, arcD, argB
Arginine biosynthesis: argJ, aruC, argA, argC, argB
Aromatic amino acid biosynthesis, and Anthranilate synthase component I-like: aroG, CV_RS02785, aroB, aroK, aroQ, aroC, aroF, trpD, pabA, trpE, pheA, CV_RS11530, trpC, trpA, trpB, trpF, aroA, pabB, aroE
Chorismate metabolic process: aroG, aroB, aroK, aroQ, aroC, aroF, pheA, CV_RS11530, aroA, aroE
Chorismate biosynthetic process: aroB, aroK, aroC, aroA, aroE
Tryptophan biosynthetic process: CV_RS02785, trpD, pabA, trpC, trpA, trpB, trpF
Histidine biosynthesis, and TAT protein transport complex: hisG, hisD, CV_RS03000, hisC, hisB, CV_RS03015, hisH, hisA, hisF, CV_RS03035, hisI, hisE, CV_RS03050, tatA, tatB, tatC, CV_RS03070, serC, serB, hisZ
Histidine biosynthesis: hisG, hisD, hisC, hisB, hisH, hisA, hisF, hisI, hisE, serC, serB, hisZ
Histidine biosynthesis: hisD, hisC, hisB, hisH, hisA, hisF, hisI
TAT protein transport complex, and HIT domain: CV_RS03050, tatA, tatB, tatC, CV_RS03070
Nucleoside monophosphate biosynthetic process, and Glycine metabolic process: purE, purK, purC, pyrB, pyrI, purH, purD, guaD, purA1, hemA, thyA, folA, glyA, guaB, nrdE, kbl, tdh, pyrD, folD, purU, argI, purL, nrdB, nrdA, nrdD, nrdG, purF, guaC, pyrF, dfp, dut, dgt, adk, gcvP, gcvH, gcvT, pyrG, guaA, purA2, ndk, pydA, dcd, purM, purN, uraA, CV_RS18535, gmk, CV_RS18665, apt, carB, carA, purB, hpT, CV_RS19345, pyrE, ltaE, pyrC
Ribonucleoside monophosphate metabolic process, and Glycine metabolic process: purE, purK, purC, pyrB, pyrI, purH, purD, guaD, purA1, hemA, thyA, folA, glyA, guaB, kbl, tdh, pyrD, folD, purU, argI, purL, purF, guaC, pyrF, gcvP, gcvH, gcvT, guaA, purA2, pydA, purM, purN, uraA, CV_RS18535, gmk, CV_RS18665, apt, carB, carA, purB, hpT, pyrE, ltaE, pyrC
Ribonucleoside monophosphate biosynthetic process, and Permease family: purE, purK, purC, pyrB, pyrI, purH, purD, guaD, purA1, guaB, pyrD, argI, purL, purF, guaC, pyrF, guaA, purA2, pydA, purM, purN, uraA, CV_RS18535, gmk, CV_RS18665, apt, carB, carA, purB, hpT, pyrE, pyrC
Purine nucleoside monophosphate metabolic process: purE, purK, purC, purH, purD, guaD, purA1, guaB, purL, purF, guaC, guaA, purA2, purM, purN, CV_RS18535, gmk, CV_RS18665, apt, purB, hpT
Purine biosynthesis: purE, purK, purC, purH, purD, purA1, guaB, purL, purF, guaC, guaA, purA2, purM, purN, purB
De novo IMP biosynthetic process: purH, purD, purF, purM, purN
